Organism: Pukyongiella litopenaei SH-1, genome GCF_003008555.2 (Alphaproteobacteria); 8 of 9 orthologous groups of one pathway present.

- SecA, Preprotein translocase subunit SecA (COG0653): C6Y53_RS09420 (WP_106472204.1, 903 aa)
- SecB, Preprotein translocase subunit SecB (COG1952): C6Y53_RS09165 (WP_106472157.1, 166 aa)
- SecE, Preprotein translocase subunit SecE (COG0690): C6Y53_RS10720 (WP_106472432.1, 65 aa)
- SecG, Protein translocase subunit SecG (COG1314): C6Y53_RS01380 (WP_106470804.1, 122 aa)
- SecY, Preprotein translocase subunit SecY (COG0201): C6Y53_RS10545 (WP_106472399.1, 455 aa)
- Srp, Signal recognition particle GTPase Srp/Ffh (COG0541): C6Y53_RS03480 (WP_106471152.1, 503 aa)
- FtsY, Signal recognition particle GTPase FtsY (COG0552): C6Y53_RS04065 (WP_106471260.1, 387 aa)
- YidC, Membrane protein insertase Oxa1/YidC/SpoIIIJ (COG0706): C6Y53_RS12055 (WP_106472646.1, 610 aa)
Not found in this genome: Oxa1 (COG1422)

Pathway or system: Sec pathway.
